Ribosome 50S subunit in Halobacteriovorax marinus SJ

Genome GCF_000210915.2 (Bdellovibrionota); 33 of 33 orthologous groups present.

- RplA, Ribosomal protein L1 (COG0081): BMS_RS15800 (WP_014245829.1, 235 aa)
- RplB, Ribosomal protein L2 (COG0090): BMS_RS15730 (WP_014245815.1, 274 aa)
- RplC, Ribosomal protein L3 (COG0087): BMS_RS15745 (WP_014245818.1, 232 aa)
- RplD, Ribosomal protein L4 (COG0088): BMS_RS15740 (WP_014245817.1, 205 aa)
- RplE, Ribosomal protein L5 (COG0094): BMS_RS15685 (WP_014245806.1, 179 aa)
- RplF, Ribosomal protein L6P/L9E (COG0097): BMS_RS15670 (WP_014245803.1, 178 aa)
- RplI, Ribosomal protein L9 (COG0359): BMS_RS12905 (WP_014245263.1, 207 aa)
- RplJ, Ribosomal protein L10 (COG0244): BMS_RS15795 (WP_014245828.1, 186 aa)
- RplK, Ribosomal protein L11 (COG0080): BMS_RS15805 (WP_014245830.1, 141 aa)
- RplL, Ribosomal protein L7/L12 (COG0222): BMS_RS15790 (WP_014245827.1, 121 aa)
- RplM, Ribosomal protein L13 (COG0102): BMS_RS00700 (WP_014242867.1, 146 aa)
- RplN, Ribosomal protein L14 (COG0093): BMS_RS15695 (WP_014245808.1, 122 aa)
- RplO, Ribosomal protein L15 (COG0200): BMS_RS15650 (WP_157765838.1, 152 aa)
- RplP, Ribosomal protein L16/L10AE (COG0197): BMS_RS15710 (WP_014245811.1, 136 aa)
- RplQ, Ribosomal protein L17 (COG0203): BMS_RS15610 (WP_014245791.1, 118 aa)
- RplR, Ribosomal protein L18 (COG0256): BMS_RS15665 (WP_014245802.1, 124 aa)
- RplS, Ribosomal protein L19 (COG0335): BMS_RS08960 (WP_014244494.1, 120 aa)
- RplT, Ribosomal protein L20 (COG0292): BMS_RS09620 (WP_014244619.1, 115 aa)
- RplU, Ribosomal protein L21 (COG0261): BMS_RS14200 (WP_014245515.1, 121 aa)
- RplV, Ribosomal protein L22 (COG0091): BMS_RS15720 (WP_014245813.1, 111 aa)
- RplW, Ribosomal protein L23 (COG0089): BMS_RS15735 (WP_014245816.1, 96 aa)
- RplX, Ribosomal protein L24 (COG0198): BMS_RS15690 (WP_014245807.1, 103 aa)
- RplY, Ribosomal protein L25 (general stress protein Ctc) (COG1825): BMS_RS05280 (WP_014243763.1, 204 aa)
- RpmA, Ribosomal protein L27 (COG0211): BMS_RS14205 (WP_014245516.1, 84 aa)
- RpmB, Ribosomal protein L28 (COG0227): BMS_RS04975 (WP_014243701.1, 76 aa)
- RpmC, Ribosomal protein L29 (COG0255): BMS_RS15705 (WP_014245810.1, 65 aa)
- RpmD, Ribosomal protein L30/L7E (COG1841): BMS_RS15655 (WP_014245800.1, 61 aa)
- RpmE, Ribosomal protein L31 (COG0254): BMS_RS04915 (WP_014243689.1, 87 aa)
- RpmF, Ribosomal protein L32 (COG0333): BMS_RS13290 (WP_014245339.1, 70 aa)
- RpmG, Ribosomal protein L33 (COG0267): BMS_RS04925 (WP_014243691.1, 58 aa)
- RpmH, Ribosomal protein L34 (COG0230): BMS_RS16495 (WP_014245960.1, 50 aa)
- RpmI, Ribosomal protein L35 (COG0291): BMS_RS09625 (WP_014244620.1, 65 aa)
- RpmJ, Ribosomal protein L36 (COG0257): BMS_RS15630 (WP_014245795.1, 38 aa)
